EMBL GEMs Desulfotomaculum alcoholivorax DSM 16058: Purine and Pyrimidine Biosynthesis
Organism: Desulfotomaculum alcoholivorax DSM 16058
23 reactions and 26 genes.
The model file names no subsystems; reactions are grouped by the subsystem or pathway that their identifiers have in BiGG, VMH, KEGG or MetaCyc, so a group may be only a fragment of its pathway.

- L-Aspartate + GTP + IMP → N6-(1,2-Dicarboxyethyl)-AMP + GDP + 2 H+ + Phosphate in the cytosol. Adenylosuccinate synthase (EC 6.3.4.4), encoded by WP_027364747.1.
- N6-(1,2-Dicarboxyethyl)-AMP ⇌ AMP + Fumarate in the cytosol. Adenylsuccinate lyase (EC 4.3.2.2), encoded by WP_027363296.1.
- (S)-2-[5-Amino-1-(5-phospho-D-ribosyl)imidazole-4-carboxamido]succinate ⇌ 5-Amino-1-(5-Phospho-D-ribosyl)imidazole-4-carboxamide + Fumarate in the cytosol. Adenylosuccinate lyase (EC 4.3.2.2), encoded by WP_027363296.1.
- 10-Formyltetrahydrofolate + 5-Amino-1-(5-Phospho-D-ribosyl)imidazole-4-carboxamide ⇌ 5-Formamido-1-(5-phospho-D-ribosyl)imidazole-4-carboxamide + 5,6,7,8-Tetrahydrofolate in the cytosol. Phosphoribosylaminoimidazolecarboxamide formyltransferase (EC 2.1.2.3), encoded by WP_027363291.1.
- H2O + IMP ⇌ 5-Formamido-1-(5-phospho-D-ribosyl)imidazole-4-carboxamide in the cytosol. IMP cyclohydrolase (EC 3.5.4.10), encoded by WP_027363291.1.
- 10-Formyltetrahydrofolate + N1-(5-Phospho-D-ribosyl)glycinamide ⇌ N2-Formyl-N1-(5-phospho-D-ribosyl)glycinamide + H+ + 5,6,7,8-Tetrahydrofolate in the cytosol. Phosphoribosylglycinamide formyltransferase (EC 2.1.2.2), encoded by WP_027363292.1.
- ATP + N2-Formyl-N1-(5-phospho-D-ribosyl)glycinamide + L-Glutamine + H2O → ADP + 2-(Formamido)-N1-(5-phospho-D-ribosyl)acetamidine + L-Glutamate + H+ + Phosphate in the cytosol. Phosphoribosylformylglycinamidine synthase (EC 6.3.5.3), encoded by WP_027364202.1 and WP_027364203.1.
- ATP + 2-(Formamido)-N1-(5-phospho-D-ribosyl)acetamidine → ADP + 5-amino-1-(5-phospho-D-ribosyl)imidazole + 2 H+ + Phosphate in the cytosol. Phosphoribosylaminoimidazole synthase (EC 6.3.3.1), encoded by WP_027363293.1.
- 5-amino-1-(5-phospho-D-ribosyl)imidazole + ATP + Bicarbonate → 5-phosphoribosyl-5-carboxyaminoimidazole + ADP + H+ + Phosphate in the cytosol. Phosphoribosylaminoimidazole carboxylase (EC 6.3.4.18), encoded by WP_027365413.1.
- 5-amino-1-(5-phospho-D-ribosyl)imidazole-4-carboxylate ⇌ 5-phosphoribosyl-5-carboxyaminoimidazole in the cytosol. Phosphoribosylaminoimidazole carboxylase (mutase rxn) (EC 5.4.99.18), encoded by WP_027365413.1.
- L-Aspartate + Carbamoyl phosphate → N-Carbamoyl-L-aspartate + H+ + Phosphate in the cytosol. Aspartate carbamoyltransferase (EC 2.1.3.2), encoded by WP_034630411.1.
- (S)-Dihydroorotate + H2O ⇌ N-Carbamoyl-L-aspartate + H+ in the cytosol. Dihydroorotase (EC 3.5.2.3), encoded by WP_027365377.1 or WP_051273614.1.
- ATP + L-Glutamine + H2O + UTP → ADP + CTP + L-Glutamate + 2 H+ + Phosphate in the cytosol. CTP synthase (glutamine) (EC 6.3.4.2), encoded by WP_027364420.1.
- (S)-Dihydroorotate + Menaquinone 8 → Menaquinol 8 + Orotate in the cytosol. Dihydroorotic acid (menaquinone-8), encoded by WP_027365146.1 and WP_051273615.1.
- Orotidine 5'-phosphate + Diphosphate ⇌ Orotate + 5-Phospho-alpha-D-ribose 1-diphosphate in the cytosol. Orotate phosphoribosyltransferase (EC 2.4.2.10), encoded by WP_027364480.1.
- L-Glutamine + H2O + 5-Phospho-alpha-D-ribose 1-diphosphate → L-Glutamate + Diphosphate + 5-Phospho-beta-D-ribosylamine in the cytosol. Glutamine phosphoribosyldiphosphate amidotransferase (EC 2.4.2.14), encoded by WP_027363294.1.
- ATP + Glycine + 5-Phospho-beta-D-ribosylamine ⇌ ADP + N1-(5-Phospho-D-ribosyl)glycinamide + H+ + Phosphate in the cytosol. Phosphoribosylglycinamide synthase (EC 6.3.4.13), encoded by WP_027363290.1.
- (S)-Dihydroorotate + O2 → Hydrogen peroxide + Orotate in the cytosol. Dihydoorotic acid dehydrogenase  irreversible (EC 1.3.99.11), encoded by WP_027365146.1 and WP_051273615.1.
- H2O + IMP + NAD+ → H+ + NADH + Xanthosine 5'-phosphate in the cytosol. IMP dehydrogenase (EC 1.1.1.205), encoded by WP_027363409.1 or WP_027363742.1 or WP_027364886.1 or WP_027365585.1.
- ATP + L-Glutamine + H2O + Xanthosine 5'-phosphate → AMP + L-Glutamate + GMP + 2 H+ + Diphosphate in the cytosol. GMP synthase (EC 6.3.5.2), encoded by WP_027363298.1.
- DATP + GMP ⇌ DADP + GDP in the cytosol. Guanylate kinase  GMPdATP (EC 2.7.4.8), encoded by WP_027363637.1.
- H+ + Orotidine 5'-phosphate → CO2 + UMP in the cytosol. Orotidine-5'-phosphate decarboxylase (EC 4.1.1.23), encoded by WP_081410996.1.
- 5-amino-1-(5-phospho-D-ribosyl)imidazole-4-carboxylate + L-Aspartate + ATP → (S)-2-[5-Amino-1-(5-phospho-D-ribosyl)imidazole-4-carboxamido]succinate + ADP + H+ + Phosphate in the cytosol. Phosphoribosylaminoimidazolesuccinocarboxamide synthase (EC 6.3.2.6), encoded by WP_027363295.1 or WP_027364236.1.

Genes: WP_027363296.1, WP_027364747.1, WP_027363291.1, WP_027365413.1, WP_034630411.1, WP_027364420.1, WP_027365146.1, WP_051273615.1, WP_027365377.1, WP_051273614.1, WP_027363292.1, WP_027363637.1, WP_027363294.1, WP_027363298.1, WP_027363409.1, WP_027363742.1, WP_027364886.1, WP_027365585.1, WP_081410996.1, WP_027364480.1, WP_027363290.1, WP_027363293.1, WP_027363295.1, WP_027364236.1, WP_027364202.1, WP_027364203.1